Organism: Jaapia argillacea MUCL 33604. Proteins placed by automatic annotation (unreviewed entries).

Other members. Genes: JAAARDRAFT_122547 (A0A067Q8Q0)

Pathway: pyridoxal 5'-phosphate salvage (cofactor metabolism) in Jaapia argillacea MUCL 33604.
